Organism: Dialister invisus DSM 15470. Proteins placed by automatic annotation (unreviewed entries).

Sub-pathway: lipid IV(A) from (3R)-3-hydroxytetradecanoyl-[acyl-carrier-protein] and UDP-N-acetyl-alpha-D-glucosamine
Step 2 of 6: UDP-3-O-acyl-N-acetylglucosamine deacetylase (EC 3.5.1.108). Genes: lpxC (GCWU000321_01073, C9LNF2)
  a UDP-3-O-[(3R)-3-hydroxyacyl]-N-acetyl-alpha-D-glucosamine + H2O = a UDP-3-O-[(3R)-3-hydroxyacyl]-alpha-D-glucosamine + acetate [RHEA:67816]
Step 6 of 6: tetraacyldisaccharide 4'-kinase (EC 2.7.1.130). Genes: lpxK (GCWU000321_00659, C9LMB0)
  a lipid A disaccharide + ATP = a lipid IVA + ADP + H(+) [RHEA:67840]

Pathway: lipid IV(A) biosynthesis (glycolipid biosynthesis) in Dialister invisus DSM 15470.
